Acetoin degradation in Luteococcus japonicus LSP_Lj1

Class: Ketone degradation. Proteins placed by automatic annotation (unreviewed entries).

Other members. Genes: FM114_05390 (A0A1R4J461)
